# RNA processing > organelle machinery > pre-mRNA splicing > plastidial RNA splicing > group-II intron splicing > CRS2-CAF splicing factor complexes > component CRS2

Organism: Utricularia gibba
Source: MapMan bin assignment (PLAZA 5.0)

Genes assigned to this bin (1):
- unitig_32.g11882

Identifier: 16.11.4.1.1.9.1
Parent bin: RNA processing > organelle machinery > pre-mRNA splicing > plastidial RNA splicing > group-II intron splicing > CRS2-CAF splicing factor complexes
